Glycerophospholipid metabolism in Halarcobacter mediterraneus

Class: Membrane lipid metabolism. Proteins placed by automatic annotation (unreviewed entries).

Member: glycerol-3-phosphate dehydrogenase [NAD(P)(+)] (EC 1.1.1.94); glycerol-3-phosphate dehydrogenase (NAD(+)) (EC 1.1.1.8). Genes: gpsA (CP965_08930, A0A4Q1AX34)
  sn-glycerol 3-phosphate + NAD(+) = dihydroxyacetone phosphate + NADH + H(+) [RHEA:11092]
  sn-glycerol 3-phosphate + NADP(+) = dihydroxyacetone phosphate + NADPH + H(+) [RHEA:11096]
